Protoheme biosynthesis in Halomonas ventosae

Class: Porphyrin-containing compound metabolism. Proteins placed by automatic annotation (unreviewed entries).

Sub-pathway: protoheme from protoporphyrin-IX
Step 1 of 1: protoporphyrin ferrochelatase (EC 4.98.1.1); coproporphyrin ferrochelatase (EC 4.99.1.9). Genes: hemH (BCL64_10651, A0A2T0VMX3), hemH (DFO68_10696, A0A4R6HLR8)
  heme b + 2 H(+) = protoporphyrin IX + Fe(2+) [RHEA:22584]
  Fe-coproporphyrin III + 2 H(+) = coproporphyrin III + Fe(2+) [RHEA:49572]

Not placed at a step:
Other members. Genes: BCL64_1097 (A0A2T0VLJ2), DFO68_110107 (A0A4V3BZJ5)
